Organism: Cenchrus purpureus
Source: MapMan bin assignment (PLAZA 5.0)

Phosphoglucan phosphatase (2):
GWHGAORA054075, GWHGAORA025916

Phosphoglucan phosphatase (2):
GWHGAORA024083, GWHGAORA059496

Alpha-amylase-binding scaffold protein (1):
GWHGAORA002353

MapMan bin: Carbohydrate metabolism > starch metabolism > degradation > dephosphorylation
Identifier: 3.2.3.2
Parent bin: Carbohydrate metabolism > starch metabolism > degradation
Child terms with annotated genes: Carbohydrate metabolism > starch metabolism > degradation > dephosphorylation > phosphoglucan phosphatase (SEX4) (2); Carbohydrate metabolism > starch metabolism > degradation > dephosphorylation > phosphoglucan phosphatase (LSF2) (2); Carbohydrate metabolism > starch metabolism > degradation > dephosphorylation > alpha-amylase-binding scaffold protein (LSF1) (1)
